A KEGG organism pathway
Organism: Shewanella sediminis (Prokaryotes > Bacteria > other Gammaproteobacteria > Shewanella)
The steps and any description are KEGG's general ones. This genome's genes are matched to them by orthology.

[Reaction sequence 1]
1. Tetrahydrofolate <=> 5,10-Methylenetetrahydrofolate. 5,10-Methylenetetrahydrofolate + Glycine + H2O <=> Tetrahydrofolate + L-Serine (R00945, EC 2.1.2.1). Catalysed by glycine hydroxymethyltransferase: Ssed_1271.
2. 5,10-Methylenetetrahydrofolate <=> 5,10-Methenyltetrahydrofolate. 5,10-Methylenetetrahydrofolate + NADP+ <=> 5,10-Methenyltetrahydrofolate + NADPH (R01220, EC 1.5.1.5). Catalysed by methylenetetrahydrofolate dehydrogenase (NADP+) / methenyltetrahydrofolate cyclohydrolase: Ssed_1539.
3. 5,10-Methenyltetrahydrofolate <=> 10-Formyltetrahydrofolate. 5,10-Methenyltetrahydrofolate + H2O <=> 10-Formyltetrahydrofolate + H+ (R01655, EC 3.5.4.9). Catalysed by methylenetetrahydrofolate dehydrogenase (NADP+) / methenyltetrahydrofolate cyclohydrolase: Ssed_1539.
4. 10-Formyltetrahydrofolate <=> Tetrahydrofolate. Tetrahydrofolate + Formate + ATP <=> ADP + Orthophosphate + 10-Formyltetrahydrofolate (R00943, EC 6.3.4.3). Catalysed by formate--tetrahydrofolate ligase: Ssed_0612.

[Reaction sequence 2]
1. Choline => Betaine aldehyde. Choline + Acceptor <=> Betaine aldehyde + Reduced acceptor (R01025, EC 1.1.99.1). Catalysed by choline dehydrogenase: Ssed_1119.
2. Betaine aldehyde => Betaine. Betaine aldehyde + NAD+ + H2O <=> Betaine + NADH + 2 H+ (R02565, EC 1.2.1.8). Catalysed by betaine-aldehyde dehydrogenase: Ssed_1120. Alternatively: Betaine aldehyde + NADP+ + H2O <=> Betaine + NADPH + 2 H+ (R02566, EC 1.2.1.8). Catalysed by betaine-aldehyde dehydrogenase: Ssed_1120.

[Further reactions]
- L-Methionine => S-Adenosyl-L-methionine. Orthophosphate + Diphosphate + S-Adenosyl-L-methionine <=> ATP + L-Methionine + H2O (R00177, EC 2.5.1.6). Catalysed by S-adenosylmethionine synthetase: Ssed_0873.
- 5-Methyltetrahydrofolate <=> Tetrahydrofolate. 5-Methyltetrahydrofolate + L-Homocysteine <=> Tetrahydrofolate + L-Methionine (R00946, EC 2.1.1.13). Catalysed by 5-methyltetrahydrofolate--homocysteine methyltransferase: Ssed_3739.
- Tetrahydrofolate <=> 5,10-Methylenetetrahydrofolate. [Protein]-S8-aminomethyldihydrolipoyllysine + Tetrahydrofolate <=> Dihydrolipoylprotein + 5,10-Methylenetetrahydrofolate + Ammonia (R04125, EC 2.1.2.10). Catalysed by glycine cleavage system T protein (aminomethyltransferase): Ssed_3675.
- 5,10-Methylenetetrahydrofolate <=> Dihydrofolate. dUMP + 5,10-Methylenetetrahydrofolate <=> Dihydrofolate + dTMP (R02101, EC 2.1.1.45). Catalysed by thymidylate synthase: Ssed_1135.
- Dihydrofolate <=> Tetrahydrofolate. Tetrahydrofolate + NAD+ <=> Dihydrofolate + NADH + H+ (R00936, EC 1.5.1.3). Catalysed by dihydrofolate reductase: Ssed_0959; dihydromonapterin reductase / dihydrofolate reductase: Ssed_4223.
- Dihydrofolate <=> Tetrahydrofolate. Tetrahydrofolate + NADP+ <=> Dihydrofolate + NADPH + H+ (R00939, EC 1.5.1.3). Catalysed by dihydrofolate reductase: Ssed_0959; dihydromonapterin reductase / dihydrofolate reductase: Ssed_4223.
- 5,10-Methylenetetrahydrofolate => 5-Methyltetrahydrofolate. 5-Methyltetrahydrofolate + NAD+ <=> 5,10-Methylenetetrahydrofolate + NADH + H+ (R07168, EC 1.5.1.54). Catalysed by methylenetetrahydrofolate reductase (NADH): Ssed_4039.
- 5,10-Methenyltetrahydrofolate => Folinic acid. Folinic acid <=> 5,10-Methenyltetrahydrofolate + H2O (R02300, EC 2.1.2.10). Catalysed by glycine cleavage system T protein (aminomethyltransferase): Ssed_3675.
- Folinic acid => 5,10-Methenyltetrahydrofolate. ATP + Folinic acid + H+ <=> ADP + Orthophosphate + 5,10-Methenyltetrahydrofolate (R02301, EC 6.3.3.2). Catalysed by 5-formyltetrahydrofolate cyclo-ligase: Ssed_3686.
- 5,10-Methenyltetrahydrofolate => Tetrahydrofolate. 5'-Phosphoribosylglycinamide + 5,10-Methenyltetrahydrofolate + H2O <=> 5'-Phosphoribosyl-N-formylglycinamide + Tetrahydrofolate (R04326, EC 2.1.2.2). Catalysed by phosphoribosylglycinamide formyltransferase 1: Ssed_1844.
- 10-Formyltetrahydrofolate => Tetrahydrofolate. 10-Formyltetrahydrofolate + H2O <=> Formate + Tetrahydrofolate (R00944, EC 3.5.1.10). Catalysed by formyltetrahydrofolate deformylase: Ssed_3166.
- 10-Formyltetrahydrofolate <=> Tetrahydrofolate. 10-Formyltetrahydrofolate + 5'-Phosphoribosylglycinamide <=> Tetrahydrofolate + 5'-Phosphoribosyl-N-formylglycinamide (R04325, EC 2.1.2.2). Catalysed by phosphoribosylglycinamide formyltransferase 1: Ssed_1844.
- 10-Formyltetrahydrofolate <=> Tetrahydrofolate. 10-Formyltetrahydrofolate + 1-(5'-Phosphoribosyl)-5-amino-4-imidazolecarboxamide <=> Tetrahydrofolate + 1-(5'-Phosphoribosyl)-5-formamido-4-imidazolecarboxamide (R04560, EC 2.1.2.3). Catalysed by phosphoribosylaminoimidazolecarboxamide formyltransferase / IMP cyclohydrolase: Ssed_0444.
- Folate => Tetrahydrofolate. Tetrahydrofolate + 2 NAD+ <=> Folate + 2 NADH + 2 H+ (R00937, EC 1.5.1.3). Catalysed by dihydrofolate reductase: Ssed_0959.
- Folate => Tetrahydrofolate. Tetrahydrofolate + 2 NADP+ <=> Folate + 2 NADPH + 2 H+ (R00940, EC 1.5.1.3). Catalysed by dihydrofolate reductase: Ssed_0959.
- Folate <=> Dihydrofolate. Dihydrofolate + NAD+ <=> Folate + NADH + H+ (R02235, EC 1.5.1.3). Catalysed by dihydrofolate reductase: Ssed_0959.
- Folate <=> Dihydrofolate. Dihydrofolate + NADP+ <=> Folate + NADPH + H+ (R02236, EC 1.5.1.3). Catalysed by dihydrofolate reductase: Ssed_0959.

[Other genes on the map]
- Ssed_3673: 2-alkenal reductase [K00281; EC 1.4.4.2]
- Ssed_0433: dihydrolipoamide dehydrogenase [K00382; EC 1.8.1.4]
- Ssed_3674: glycine cleavage system H protein [K02437]

The pathway described above: One carbon pool by folate - Shewanella sediminis
KEGG pathway sse00670
Class: Metabolism > Metabolism of cofactors and vitamins

[Modules complete in this genome]
- Tetrahydrofolate biosynthesis, GTP => THF (M00126)
- C1-unit interconversion, prokaryotes (M00140)
- Betaine biosynthesis, choline => betaine (M00555)
- Glycine cleavage system (M00621)
